Organism: Chenopodium quinoa
Source: MapMan bin assignment (MapMan store resource 546)

Genes assigned to this bin (3):
- aur62032608-ra
- aur62001070-ra
- aur62031721-ra

MapMan bin: Nutrient uptake > transition metal homeostasis > regulation > regulatory protein (KIN17) of copper homeostasis
Identifier: 25.4.2.2
Parent bin: Nutrient uptake > transition metal homeostasis > regulation
